MapMan bin: Protein modification > phosphorylation > AGC protein kinase superfamily > protein kinase (MAST)
Species: Oryza sativa Japonica Group
Database: MapMan bin assignment (MapMan store resource 541)
Identifier: 18.4.6.1
Parent bin: Protein modification > phosphorylation > AGC protein kinase superfamily

Genes assigned to this bin (2):
- LOC4333889 (probable serine/threonine protein kinase IREH1)
- LOC4352821 (probable serine/threonine protein kinase IRE)
